Pathway: Base excision repair - Pseudomonas psychrophila
KEGG pathway ppsh03410
Organism: Pseudomonas psychrophila (Prokaryotes > Bacteria > other Gammaproteobacteria > Pseudomonas)
Genes are placed on KEGG's reference pathway by orthology. The organism may not use every step.
Class: Genetic Information Processing > Replication and repair

## Genes
nth (G5J76_07885): endonuclease III [K10773; EC 3.2.2.-, 4.2.99.18]
ung (G5J76_21420): uracil-DNA glycosylase [K03648; EC 3.2.2.27]
mutY (G5J76_01775): A/G-specific adenine glycosylase [K03575; EC 3.2.2.31]
G5J76_05860: DNA-3-methyladenine glycosylase [K03652; EC 3.2.2.21]
mutM (G5J76_04245): bifunctional DNA-formamidopyrimidine glycosylase/DNA-(apurinic or apyrimidinic site) lyase [K10563; EC 3.2.2.23, 4.2.99.18]
G5J76_06595: DNA-3-methyladenine glycosylase 2 family protein [K13529; EC 3.2.2.21]
G5J76_03025: DNA-3-methyladenine glycosylase I [K01246; EC 3.2.2.20]
G5J76_03740: exodeoxyribonuclease III [K01142; EC 3.1.11.2]
xthA (G5J76_19715): exodeoxyribonuclease III [K01142; EC 3.1.11.2]
polA (G5J76_03990): DNA polymerase I [K02335; EC 2.7.7.7]
recJ (G5J76_21895): single-stranded-DNA-specific exonuclease RecJ [K07462; EC 3.1.-.-]
ligB (G5J76_04610): NAD-dependent DNA ligase LigB [K01972; EC 6.5.1.2]
ligA (G5J76_11730): NAD-dependent DNA ligase LigA [K01972; EC 6.5.1.2]
